Carbon fixation in photosynthetic organisms in Sulfobacillus acidophilus (strain ATCC 700253 / DSM 10332 / NAL)
Subsystem of Path2Models BMID000000140616, a genome-scale metabolic model of Sulfobacillus acidophilus (strain ATCC 700253 / DSM 10332 / NAL). It holds 24 reactions and 43 genes.
The model assigns no subsystems; reactions are grouped by the KEGG pathway of their KEGG reaction, so a group may be only a fragment of its pathway. Arrows are two-way because the pipeline did not curate directions.

1. D-fructose-1,6-bisphosphate D-glyceraldehyde-3-phosphate-lyase (glycerone-phosphate-forming) (MNXR2184_i), EC 4.1.2.13
   D-fructofuranose 1,6-bisphosphate(4-) <-> D-glyceraldehyde 3-phosphate + glycerone phosphate  (intracellular)
   Genes: Sulac_2577 or Sulac_2855 or MetaCyc_GHYT_2623_MONOMER or MetaCyc_GHYT_2909_MONOMER

2. D-glyceraldehyde-3-phosphate:NAD+ oxidoreductase (phosphorylating) (MNXR2549_i), EC 1.2.1.12, 1.2.1.13, 1.2.1.59
   H(+) + NADH(2-) + 3-phosphonato-D-glyceroyl phosphate(4-) <-> D-glyceraldehyde 3-phosphate + NAD(+) + phosphate  (intracellular)
   Genes: Sulac_0741 or MetaCyc_GHYT_764_MONOMER

3. D-glyceraldehyde-3-phosphate aldose-ketose-isomerase (MNXR5115_i), EC 5.3.1.1
   glycerone phosphate <-> D-glyceraldehyde 3-phosphate  (intracellular)
   Genes: Sulac_0743 or MetaCyc_GHYT_766_MONOMER

4. Sedoheptulose-7-phosphate:D-glyceraldehyde-3-phosphate glycolaldehyde transferase (MNXR56324_i), EC 2.2.1.1
   sedoheptulose 7-phosphate(2-) + D-glyceraldehyde 3-phosphate <-> D-xylulose 5-phosphate(2-) + D-ribose 5-phosphate  (intracellular)
   Genes: Sulac_2596 or Sulac_2862 or MetaCyc_GHYT_2643_MONOMER or MetaCyc_GHYT_2916_MONOMER

5. D-ribose-5-phosphate aldose-ketose-isomerase (MNXR55894_i), EC 5.3.1.20, 5.3.1.6
   D-ribulose 5-phosphate(2-) <-> D-ribose 5-phosphate  (intracellular)
   Genes: Sulac_2838 or MetaCyc_GHYT_2892_MONOMER

6. D-Ribulose-5-phosphate 3-epimerase (MNXR4653_i), EC 5.1.3.1
   D-xylulose 5-phosphate(2-) <-> D-ribulose 5-phosphate(2-)  (intracellular)
   Genes: Sulac_2508 or Sulac_2857 or MetaCyc_GHYT_2554_MONOMER or MetaCyc_GHYT_2911_MONOMER

7. ATP:D-ribulose-5-phosphate 1-phosphotransferase (MNXR8268_i), EC 2.7.1.19
   H(+) + D-ribulose 1,5-bisphosphate(4-) + ADP <-> D-ribulose 5-phosphate(2-) + ATP  (intracellular)
   Genes: Sulac_2856 or MetaCyc_GHYT_2910_MONOMER

8. D-Fructose 6-phosphate:D-glyceraldehyde-3-phosphate glycolaldehyde transferase (MNXR35646_i), EC 2.2.1.1
   D-xylulose 5-phosphate(2-) + D-erythrose 4-phosphate(2-) <-> D-glyceraldehyde 3-phosphate + beta-D-fructofuranose 6-phosphate(2-)  (intracellular)
   Genes: Sulac_2596 or Sulac_2862 or MetaCyc_GHYT_2643_MONOMER or MetaCyc_GHYT_2916_MONOMER

9. D-glyceraldehyde-3-phosphate:NADP+ oxidoreductase (phosphorylating) (MNXR2550_i), EC 1.2.1.13, 1.2.1.59
   H(+) + 3-phosphonato-D-glyceroyl phosphate(4-) + NADPH <-> NADP(+) + D-glyceraldehyde 3-phosphate + phosphate  (intracellular)
   Genes: Sulac_0741 or MetaCyc_GHYT_764_MONOMER

10. D-Xylulose 5-phosphate D-glyceraldehyde-3-phosphate-lyase (adding phosphate; acetyl-phosphate-forming) (MNXR5894_i), EC 4.1.2.22, 4.1.2.9
   H2O + acetyl phosphate(2-) + D-glyceraldehyde 3-phosphate <-> D-xylulose 5-phosphate(2-) + phosphate  (intracellular)

11. (S)-malate:NADP+ oxidoreductase (MNXR3468_i), EC 1.1.1.299, 1.1.1.82
   H(+) + oxaloacetate + NADPH <-> NADP(+) + (S)-malate  (intracellular)
   Genes: Sulac_1333 or MetaCyc_GHYT_739_MONOMER or MetaCyc_GHYT_1370_MONOMER or MetaCyc_GHYT_1371_MONOMER

12. (S)-malate:NAD+ oxidoreductase (MNXR3464_i), EC 1.1.1.299, 1.1.1.37, 1.1.1.38
   H(+) + NADH(2-) + oxaloacetate <-> NAD(+) + (S)-malate  (intracellular)
   Genes: Sulac_1333

13. (S)-malate:NAD+ oxidoreductase (decarboxylating) (MNXR3470_i), EC 1.1.1.38, 1.1.1.39, 1.1.1.40, 4.1.1.3
   NAD(+) + (S)-malate <-> NADH(2-) + CO(2) + pyruvate  (intracellular)
   Genes: Sulac_0716 or Sulac_1334 or MetaCyc_GHYT_739_MONOMER or MetaCyc_GHYT_1370_MONOMER or MetaCyc_GHYT_1371_MONOMER

14. phosphate:oxaloacetate carboxy-lyase (adding phosphate;phosphoenolpyruvate-forming) (MNXR4381_i), EC 4.1.1.31
   H(+) + oxaloacetate + phosphate <-> CO(2) + H2O + phosphoenolpyruvate  (intracellular)
   Genes: Sulac_2854

15. 3-phospho-D-glycerate carboxy-lyase (dimerizing; D-ribulose-1,5-bisphosphate-forming) (MNXR4589_i), EC 4.1.1.39
   2 H(+) + 2 3-phospho-D-glycerate <-> D-ribulose 1,5-bisphosphate(4-) + CO(2) + H2O  (intracellular)
   Genes: Sulac_2858 or Sulac_2859 or MetaCyc_GHYT_2912_MONOMER or MetaCyc_GHYT_2913_MONOMER or MetaCyc_GHYT_3349_MONOMER

16. ATP:oxaloacetate carboxy-lyase (transphosphorylating;phosphoenolpyruvate-forming) (MNXR4383_i), EC 4.1.1.49
   CO(2) + ADP + phosphoenolpyruvate <-> ATP + oxaloacetate  (intracellular)
   Genes: Sulac_2854 or MetaCyc_GHYT_2908_MONOMER

17. L-Aspartate:2-oxoglutarate aminotransferase (MNXR32641_i), EC 2.6.1.1
   oxaloacetate + L-glutamate <-> 2-oxoglutarate + L-aspartate(1-)  (intracellular)
   Genes: Sulac_1483

18. L-Alanine:2-oxoglutarate aminotransferase (MNXR32635_i), EC 2.6.1.2
   pyruvate + L-glutamate <-> 2-oxoglutarate + L-alanine zwitterion  (intracellular)
   Genes: Sulac_0192 or Sulac_1792

19. (S)-Malate:NADP+ oxidoreductase(oxaloacetate-decarboxylating) (MNXR3471_i), EC 1.1.1.38, 1.1.1.39, 1.1.1.40, 4.1.1.3
   CO(2) + pyruvate + NADPH <-> NADP(+) + (S)-malate  (intracellular)
   Genes: MetaCyc_GHYT_739_MONOMER or MetaCyc_GHYT_1370_MONOMER or MetaCyc_GHYT_1371_MONOMER

20. ATP:pyruvate,phosphate phosphotransferase (MNXR4389_i), EC 2.7.9.1
   pyruvate + ATP + phosphate <-> H(+) + diphosphate(3-) + AMP + phosphoenolpyruvate  (intracellular)
   Genes: Sulac_2915 or MetaCyc_GHYT_2969_MONOMER

21. D-Fructose-1,6-bisphosphate 1-phosphohydrolase (MNXR39683_i), EC 3.1.3.11
   H2O + D-fructofuranose 1,6-bisphosphate(4-) <-> beta-D-fructofuranose 6-phosphate(2-) + phosphate  (intracellular)
   Genes: Sulac_2867 or Sulac_3347 or MetaCyc_GHYT_2921_MONOMER

22. Sedoheptulose 1,7-bisphosphate D-glyceraldehyde-3-phosphate-lyase (MNXR2186_i), EC 4.1.2.-, 4.1.2.13
   D-erythrose 4-phosphate(2-) + glycerone phosphate <-> sedoheptulose 1,7-bisphosphate(4-)  (intracellular)
   Genes: Sulac_2577 or Sulac_2855 or MetaCyc_GHYT_2909_MONOMER

23. Sedoheptulose 1,7-bisphosphate 1-phosphohydrolase (MNXR6398_i), EC 3.1.3.11, 3.1.3.37
   sedoheptulose 7-phosphate(2-) + phosphate <-> sedoheptulose 1,7-bisphosphate(4-) + H2O  (intracellular)
   Genes: MetaCyc_GHYT_2921_MONOMER

24. ATP:3-phospho-D-glycerate 1-phosphotransferase (MNXR4189_i), EC 2.7.2.3
   3-phosphonato-D-glyceroyl phosphate(4-) + ADP <-> 3-phospho-D-glycerate + ATP  (intracellular)
   Genes: Sulac_0742 or MetaCyc_GHYT_765_MONOMER